Glutamate metabolism in Castellaniella caeni NBRC 101664
Subsystem of EMBL GEMs Castellaniella caeni NBRC 101664, a genome-scale metabolic model of Castellaniella caeni NBRC 101664. It holds 6 reactions and 7 genes.
The model file names no subsystems; reactions are grouped by the subsystem or pathway that their identifiers have in BiGG, VMH, KEGG or MetaCyc, so a group may be only a fragment of its pathway.

1. Glutaminase, EC 6.3.5.5
   L-Glutamine + H2O => L-Glutamate + Ammonium  (periplasm)
   Genes: WP_066459248.1

2. Glutamine synthetase, EC 6.3.1.2
   ATP + L-Glutamate + Ammonium => ADP + L-Glutamine + H+ + Phosphate  (cytosol)
   Genes: WP_066458831.1

3. Glutaminase, EC 6.3.5.5
   L-Glutamine + H2O => L-Glutamate + Ammonium  (cytosol)
   Genes: WP_066459248.1 or WP_084386532.1

4. Glutamate dehydrogenase  NAD, EC 1.4.1.4
   L-Glutamate + H2O + NAD+ => 2-Oxoglutarate + H+ + NADH + Ammonium  (cytosol)
   Genes: WP_066454523.1 or WP_066456584.1

5. Glutamate dehydrogenase (NADP), EC 1.4.1.4
   L-Glutamate + H2O + NADP+ <=> 2-Oxoglutarate + H+ + NADPH + Ammonium  (cytosol)
   Genes: WP_066454523.1 or WP_066456584.1

6. Glutamate synthase (NADPH), EC 1.4.1.13
   2-Oxoglutarate + L-Glutamine + H+ + NADPH => 2 L-Glutamate + NADP+  (cytosol)
   Genes: WP_066454792.1 and WP_066454797.1

Genes: WP_066458831.1, WP_066454523.1, WP_066456584.1, WP_066459248.1, WP_084386532.1, WP_066454792.1, WP_066454797.1